Pathway: Phosphonate and phosphinate metabolism - Dyadobacter pollutisoli
KEGG pathway dpf00440
Organism: Dyadobacter pollutisoli (Prokaryotes > Bacteria > Bacteroidota > Dyadobacter)
The steps and any description are KEGG's general ones. This genome's genes are matched to them by orthology.
Class: Metabolism > Metabolism of other amino acids

Reactions
alpha-D-Ribose 1,2-cyclic phosphate 5-phosphate => D-Ribose 1,5-bisphosphate. alpha-D-Ribose 1,2-cyclic phosphate 5-phosphate + H2O <=> D-Ribose 1,5-bisphosphate (R10205, EC 3.1.4.55). Catalysed by phosphoribosyl 1,2-cyclic phosphate phosphodiesterase: ON006_02940.
N-Monomethyl-2-aminoethylphosphonate => Phosphonoacetaldehyde. N-Monomethyl-2-aminoethylphosphonate + Oxygen + H2O <=> Phosphonoacetaldehyde + Methylamine + Hydrogen peroxide (R13384, EC 1.5.3.27). Catalysed by 2-(methylaminoethyl)phosphonate oxidase: ON006_12705, ON006_21085.
2-Aminoethylphosphonate => 2-Acetamidoethylphosphonate. Acetyl-CoA + 2-Aminoethylphosphonate <=> 2-Acetamidoethylphosphonate + CoA (R11479, EC 2.3.1.280). Catalysed by (aminoalkyl)phosphonate N-acetyltransferase / [protein]-L-lysine N-acetyltransferase: ON006_02275.
(1R)-(2-Amino-1-hydroxyethyl)phosphonate => Phosphonoacetaldehyde. (1R)-(2-Amino-1-hydroxyethyl)phosphonate <=> Phosphonoacetaldehyde + Ammonia (R13195, EC 4.3.1.33). Catalysed by (R)-1-hydroxy-2-aminoethylphosphonate ammonia-lyase: ON006_21075.
2-Aminoethylphosphonate => Phosphonoacetaldehyde. 2-Aminoethylphosphonate + Oxygen + H2O <=> Phosphonoacetaldehyde + Ammonia + Hydrogen peroxide (R13389, EC 1.5.3.27). Catalysed by 2-(methylaminoethyl)phosphonate oxidase: ON006_12705, ON006_21085.
